A KEGG organism pathway
Organism: Radiobacillus kanasensis (Prokaryotes > Bacteria > Bacilli > Radiobacillus)
The steps and any description are KEGG's general ones. This genome's genes are matched to them by orthology.

Reaction sequence 1 (genes listed for only part of it):
1. Acetyl-CoA + Oxaloacetate <=> Citrate. Citrate + CoA <=> Acetyl-CoA + H2O + Oxaloacetate (R00351, EC 2.3.3.1, 2.3.3.5). Catalysed by citrate synthase: KO561_01645, citZ (KO561_12425).
2. Citrate <=> cis-Aconitate. Citrate <=> cis-Aconitate + H2O (R01325, EC 4.2.1.3). Catalysed by aconitate hydratase: KO561_06625, acnA (KO561_09460).
3. cis-Aconitate <=> Isocitrate. Isocitrate <=> cis-Aconitate + H2O (R01900, EC 4.2.1.3). Catalysed by aconitate hydratase: KO561_06625, acnA.
4. Isocitrate => Glyoxylate. Reaction R00479. No gene is listed for this step.
5. Acetyl-CoA + Glyoxylate => (S)-Malate. Reaction R00472 or R00473 then R10612. No gene is listed for this step.
6. (S)-Malate <=> Oxaloacetate. (S)-Malate + NAD+ <=> Oxaloacetate + NADH + H+ (R00342, EC 1.1.1.37). Catalysed by malate dehydrogenase: mdh (KO561_12415).

Further reactions:
(2S)-Ethylmalonyl-CoA <=> (2R)-Ethylmalonyl-CoA (R09979, EC 5.1.99.1). Catalysed by methylmalonyl-CoA/ethylmalonyl-CoA epimerase: KO561_07195.
(S)-Methylmalonyl-CoA => (R)-Methylmalonyl-CoA. (R)-Methylmalonyl-CoA <=> (S)-Methylmalonyl-CoA (R02765, EC 5.1.99.1). Catalysed by methylmalonyl-CoA/ethylmalonyl-CoA epimerase: KO561_07195.
2-Phosphoglycolate => Glycolate. 2-Phosphoglycolate + H2O <=> Glycolate + Orthophosphate (R01334, EC 3.1.3.18). Catalysed by phosphoglycolate phosphatase: KO561_03535, KO561_09160.
Glycolate + Oxygen <=> Glyoxylate + Hydrogen peroxide (R00475, EC 1.1.3.15). Catalysed by glycolate dehydrogenase FAD-linked subunit: glcD (KO561_16170); glycolate dehydrogenase iron-sulfur subunit: KO561_16175.
Hydrogen peroxide => Oxygen. 2 Hydrogen peroxide <=> Oxygen + 2 H2O (R00009, EC 1.11.1.6). Catalysed by catalase: katA (KO561_01575), KO561_18105.
Glycine => L-Serine. 5,10-Methylenetetrahydrofolate + Glycine + H2O <=> Tetrahydrofolate + L-Serine (R00945, EC 2.1.2.1). Catalysed by glycine hydroxymethyltransferase: KO561_17455.
Hydroxypyruvate => D-Glycerate. D-Glycerate + NAD+ <=> Hydroxypyruvate + NADH + H+ (R01388, EC 1.1.1.26). Catalysed by glyoxylate reductase: KO561_13565.
Glycine => Ammonia. Glycine + Tetrahydrofolate + NAD+ <=> 5,10-Methylenetetrahydrofolate + Ammonia + CO2 + NADH + H+ (R01221, EC 1.4.1.27). Catalysed by glycine cleavage system P protein (glycine dehydrogenase) subunit 1: gcvPA (KO561_11015); glycine cleavage system P protein (glycine dehydrogenase) subunit 2: gcvPB (KO561_11010); dihydrolipoyl dehydrogenase: lpdA (KO561_08120), lpdA (KO561_10800), lpdA (KO561_15595); glycine cleavage system T protein (aminomethyltransferase): gcvT (KO561_11020); glycine cleavage system H protein: gcvH (KO561_13730).
Glycolate => Glyoxylate. Glycolate + Acceptor <=> Glyoxylate + Reduced acceptor (R00476, EC 1.1.99.14). Catalysed by glycolate dehydrogenase FAD-linked subunit: glcD; glycolate dehydrogenase iron-sulfur subunit: KO561_16175.
Glycolate <=> Glyoxylate. Glycolate + NAD+ <=> Glyoxylate + NADH + H+ (R00717, EC 1.1.1.26). Catalysed by glyoxylate reductase: KO561_13565.
L-Glutamate => L-Glutamine. ATP + L-Glutamate + Ammonia <=> ADP + Orthophosphate + L-Glutamine (R00253, EC 6.3.1.2). Catalysed by glutamine synthetase: glnA (KO561_09380).
D-Glycerate => 2-Phospho-D-glycerate. D-Glycerate + ATP <=> 2-Phospho-D-glycerate + ADP (R08572, EC 2.7.1.165). Catalysed by glycerate 2-kinase: KO561_15910.
Acetate => Acetyl-CoA. ATP + Acetate + CoA <=> AMP + Diphosphate + Acetyl-CoA (R00235, EC 6.2.1.1). Catalysed by acetyl-CoA synthetase: acsA (KO561_00145), KO561_03380, acsA (KO561_14905).
N-Formylderivatives => Formate. 10-Formyltetrahydrofolate + H2O <=> Formate + Tetrahydrofolate (R00944, EC 3.5.1.10). Catalysed by formyltetrahydrofolate deformylase: purU (KO561_18380).
N-Formylderivatives => Formate. L-Formylkynurenine + H2O <=> Formate + L-Kynurenine (R01959, EC 3.5.1.9). Catalysed by arylformamidase: kynB (KO561_07215).

This pathway is Glyoxylate and dicarboxylate metabolism - Radiobacillus kanasensis.
KEGG pathway rax00630
Class: Metabolism > Carbohydrate metabolism

Modules complete in this genome:
Glycine cleavage system (M00621)
